IMP biosynthesis via de novo pathway in Micromonospora coxensis

Class: Purine metabolism. Proteins placed by automatic annotation (unreviewed entries).

Sub-pathway: IMP from 5-formamido-1-(5-phospho-D-ribosyl)imidazole-4-carboxamide
Step 1 of 1: IMP cyclohydrolase (EC 3.5.4.10); phosphoribosylaminoimidazolecarboxamide formyltransferase (EC 2.1.2.3). Genes: purH (GA0070614_2383, A0A1C5I825)
  IMP + H2O = 5-formamido-1-(5-phospho-D-ribosyl)imidazole-4-carboxamide [RHEA:18445]
  (6R)-10-formyltetrahydrofolate + 5-amino-1-(5-phospho-beta-D-ribosyl)imidazole-4-carboxamide = 5-formamido-1-(5-phospho-D-ribosyl)imidazole-4-carboxamide + (6S)-5,6,7,8-tetrahydrofolate [RHEA:22192]

Sub-pathway: N(1)-(5-phospho-D-ribosyl)glycinamide from 5-phospho-alpha-D-ribose 1-diphosphate
Step 1 of 2: amidophosphoribosyltransferase (EC 2.4.2.14). Genes: purF (GA0070614_3419, A0A1C5IUB2)
  5-phospho-beta-D-ribosylamine + L-glutamate + diphosphate = 5-phospho-alpha-D-ribose 1-diphosphate + L-glutamine + H2O [RHEA:14905]
Step 2 of 2: phosphoribosylamine--glycine ligase (EC 6.3.4.13). Genes: purD (GA0070614_3393, A0A1C5ITS6)
  5-phospho-beta-D-ribosylamine + glycine + ATP = N(1)-(5-phospho-beta-D-ribosyl)glycinamide + ADP + phosphate + H(+) [RHEA:17453]

Sub-pathway: N(2)-formyl-N(1)-(5-phospho-D-ribosyl)glycinamide from N(1)-(5-phospho-D-ribosyl)glycinamide (10-formyl THF route)
Step 1 of 1: phosphoribosylglycinamide formyltransferase 1 (EC 2.1.2.2). Genes: purN (GA0070614_2384, A0A1C5I807)
  N(1)-(5-phospho-beta-D-ribosyl)glycinamide + (6R)-10-formyltetrahydrofolate = N(2)-formyl-N(1)-(5-phospho-beta-D-ribosyl)glycinamide + (6S)-5,6,7,8-tetrahydrofolate + H(+) [RHEA:15053]

Sub-pathway: 5-amino-1-(5-phospho-D-ribosyl)imidazole from N(2)-formyl-N(1)-(5-phospho-D-ribosyl)glycinamide
Step 1 of 2: phosphoribosylformylglycinamidine synthase (EC 6.3.5.3). Genes: purL (GA0070614_3415, A0A1C5IU69), purS (GA0070614_3413, A0A1C5IVU1)
  N(2)-formyl-N(1)-(5-phospho-beta-D-ribosyl)glycinamide + L-glutamine + ATP + H2O = 2-formamido-N(1)-(5-O-phospho-beta-D-ribosyl)acetamidine + L-glutamate + ADP + phosphate + H(+) [RHEA:17129]
Step 1 of 2: phosphoribosylformylglycinamidine synthase (EC 6.3.5.3); glutaminase (EC 3.5.1.2). Genes: purQ (GA0070614_3414, A0A1C5IU60)
  N(2)-formyl-N(1)-(5-phospho-beta-D-ribosyl)glycinamide + L-glutamine + ATP + H2O = 2-formamido-N(1)-(5-O-phospho-beta-D-ribosyl)acetamidine + L-glutamate + ADP + phosphate + H(+) [RHEA:17129]
  L-glutamine + H2O = L-glutamate + NH4(+) [RHEA:15889]
Step 2 of 2: phosphoribosylformylglycinamidine cyclo-ligase (EC 6.3.3.1). Genes: purM (GA0070614_3420, A0A1C5IUT7)
  2-formamido-N(1)-(5-O-phospho-beta-D-ribosyl)acetamidine + ATP = 5-amino-1-(5-phospho-beta-D-ribosyl)imidazole + ADP + phosphate + H(+) [RHEA:23032]

Sub-pathway: 5-amino-1-(5-phospho-D-ribosyl)imidazole-4-carboxylate from 5-amino-1-(5-phospho-D-ribosyl)imidazole (N5-CAIR route)
Step 1 of 2: 5-(carboxyamino)imidazole ribonucleotide synthase (EC 6.3.4.18). Genes: purK (GA0070614_4142, A0A1C5J9M9)
  5-amino-1-(5-phospho-beta-D-ribosyl)imidazole + hydrogencarbonate + ATP = 5-carboxyamino-1-(5-phospho-D-ribosyl)imidazole + ADP + phosphate + 2 H(+) [RHEA:19317]
Step 2 of 2: 5-(carboxyamino)imidazole ribonucleotide mutase (EC 5.4.99.18). Genes: purE (GA0070614_4143, A0A1C5J863)
  5-carboxyamino-1-(5-phospho-D-ribosyl)imidazole + H(+) = 5-amino-1-(5-phospho-D-ribosyl)imidazole-4-carboxylate [RHEA:13193]

Sub-pathway: 5-amino-1-(5-phospho-D-ribosyl)imidazole-4-carboxamide from 5-amino-1-(5-phospho-D-ribosyl)imidazole-4-carboxylate
Step 1 of 2: phosphoribosylaminoimidazolesuccinocarboxamide synthase (EC 6.3.2.6). Genes: purC (GA0070614_2276, A0A1C5I6D2)
  5-amino-1-(5-phospho-D-ribosyl)imidazole-4-carboxylate + L-aspartate + ATP = (2S)-2-[5-amino-1-(5-phospho-beta-D-ribosyl)imidazole-4-carboxamido]succinate + ADP + phosphate + 2 H(+) [RHEA:22628]
Step 2 of 2: adenylosuccinate lyase (EC 4.3.2.2). Genes: GA0070614_3410 (A0A1C5IU30)
  N(6)-(1,2-dicarboxyethyl)-AMP = fumarate + AMP [RHEA:16853]
  (2S)-2-[5-amino-1-(5-phospho-beta-D-ribosyl)imidazole-4-carboxamido]succinate = 5-amino-1-(5-phospho-beta-D-ribosyl)imidazole-4-carboxamide + fumarate [RHEA:23920]
